Cell cycle organisation > cell cycle control > regulation > transcription factor (DEL)
Sorghum bicolor, MapMan bin assignment (PLAZA 5.0)

Identifier: 13.1.2.3
Parent bin: Cell cycle organisation > cell cycle control > regulation

Genes assigned to this bin (2):
- LOC8061495 (E2F transcription factor-like E2FE)
- Sobic.004G243900
